A KEGG organism pathway
Organism: Peromyscus leucopus (white-footed mouse) (Eukaryotes > Animals > Mammals > Rodents)
Genes are placed on KEGG's reference pathway by orthology. The organism may not use every step.

Interactions and regulation (reference wiring, genes placed by orthology):
  Retinoate/9-cis-Retinoic acid has lost its interaction with the complex of Rxra/Rxrb/Rxrg + Rarb.
  Bcl2 inhibits Bax.
  Tp53 has lost its interaction with Cdkn1a, Gadd45b/Gadd45g/Gadd45a, Bax, Bak1, Ddb2 and Polk.
  114689745 [CYC] group (114689745 [CYC], 114693819 [CYC], 114695408 [CYC], 114697928 [CYC], 114700813 [CYC], 114703574 [CYC], 114709020 [CYC], 114710287 [CYC]) has lost its interaction with Casp9.
  Casp9 has lost its interaction with Casp3.
  Apaf1 has lost its interaction with Casp9.
  E2f1/E2f2/E2f3 dissociates from Rb1.
  The complex of Max + Myc induces expression of the complex of Cdk4/Cdk6 + Ccnd1 and Cks2/Cks1b.
  The complex of Max + Myc inhibits Zbtb17.
  Zbtb17 induces expression of 114698354 [CDKN2B].
  114698354 [CDKN2B] inhibits the complex of Cdk4/Cdk6 + Ccnd1.
  The complex of Cdk4/Cdk6 + Ccnd1 phosphorylates Rb1.
  Cks2/Cks1b activates Skp2/114681382 [SKP2].
  Skp2/114681382 [SKP2] inhibits Cdkn1b.
  Cdkn1b inhibits the complex of Ccne2/Ccne1 + Cdk2.
  The complex of Ccne2/Ccne1 + Cdk2 phosphorylates Rb1.
  Lamb1 group (Lamb1, Lama2, Lama1, Fn1, Col4a2, Col4a1, Col4a3, Col4a4, Col4a5, Col4a6, Lama3, Lama5, Lama4, Lamb2, Lamb3, Lamc3) activates the complex of Itgb1 + Itga2b group (Itga2b, Itga2, Itga3, Itga6, Itgav).
  The complex of Itgb1 + Itga2b group activates Ptk2.
  Ptk2 activates Pik3cd group (Pik3cd, Pik3cb, Pik3ca, Pik3r2, Pik3r1, Pik3r3).
  Pik3cd group is linked to Akt2/Akt3/Akt1 via Phosphatidylinositol-3,4,5-trisphosphate.
  Akt2/Akt3/Akt1 activates Chuk/Ikbkb/Ikbkg by phosphorylation.
  Chuk/Ikbkb/Ikbkg phosphorylates Nfkbia.
  Nfkbia dissociates from Nfkb1/Rela.
  Nfkb1/Rela induces expression of Ccnd1, Xiap group (Xiap, Birc7, 114708003 [BIRC2_3], 114708004 [BIRC2_3]), Bcl2l1, Traf1 group (Traf1, Traf2, Traf3, Traf6, Traf4, Traf5, 114697589 [TRAF3]), Ptgs2 and Nos2.

Genes:
  Pik3cd (114684032): LOW QUALITY PROTEIN: phosphatidylinositol 4,5-bisphosphate 3-kinase catalytic subunit delta isoform [K00922; EC 2.7.1.153]
  Pik3cb (114693559): phosphatidylinositol 4,5-bisphosphate 3-kinase catalytic subunit beta isoform [K00922; EC 2.7.1.153]
  Pik3ca (114695335): phosphatidylinositol 4,5-bisphosphate 3-kinase catalytic subunit alpha isoform [K00922; EC 2.7.1.153]
  Fhit (114700775): bis(5'-adenosyl)-triphosphatase [K01522; EC 3.6.1.29]
  Apaf1 (114700550): apoptotic protease-activating factor 1 isoform X1 [K02084]
  Cdk4 (114704814): cyclin-dependent kinase 4 [K02089; EC 2.7.11.22]
  Cdk6 (114688249): cyclin-dependent kinase 6 [K02091; EC 2.7.11.22]
  Bax (114684640): apoptosis regulator BAX isoform X1 [K02159]
  Bcl2 (114702810): apoptosis regulator Bcl-2 [K02161]
  Casp3 (114693817): caspase-3 isoform X1 [K02187; EC 3.4.22.56]
  Cdk2 (114681779): cyclin-dependent kinase 2 isoform X1 [K02206; EC 2.7.11.22]
  Cks2 (114689487): cyclin-dependent kinases regulatory subunit 2 [K02219]
  Cks1b (114707947): cyclin-dependent kinases regulatory subunit 1 isoform X1 [K02219]
  Nfkb1 (114683205): nuclear factor NF-kappa-B p105 subunit [K02580]
  Pik3r2 (114688966): phosphatidylinositol 3-kinase regulatory subunit beta isoform X1 [K02649]
  Pik3r1 (114703850): phosphatidylinositol 3-kinase regulatory subunit alpha isoform X1 [K02649]
  Pik3r3 (114706924): phosphatidylinositol 3-kinase regulatory subunit gamma isoform X1 [K02649]
  Traf1 (114704682): TNF receptor-associated factor 1 [K03172]
  Traf2 (114692795): TNF receptor-associated factor 2 isoform X1 [K03173; EC 2.3.2.27]
  114697589: TNF receptor-associated factor 3 [K03174]
  Traf3 (114703073): TNF receptor-associated factor 3 isoform X1 [K03174]
  Traf6 (114710754): TNF receptor-associated factor 6 [K03175; EC 2.3.2.27]
  Polk (114694653): DNA polymerase kappa isoform X1 [K03511; EC 2.7.7.7]
  114681382: F-box and leucine-rich repeat protein 1 (S-phase kinase-associated protein 2) [K03875]
  Skp2 (114697360): S-phase kinase-associated protein 2 isoform X1 [K03875]
  Myc (114701991): myc proto-oncogene protein [K04377]
  Casp9 (114700859): caspase-9 isoform X1 [K04399; EC 3.4.22.62]
  Gadd45b (114688301): growth arrest and DNA damage-inducible protein GADD45 beta [K04402]
  Gadd45g (114689482): growth arrest and DNA damage-inducible protein GADD45 gamma [K04402]
  Gadd45a (114700921): growth arrest and DNA damage-inducible protein GADD45 alpha [K04402]
  Tp53 (114693171): cellular tumor antigen p53 [K04451]
  Max (114697754): protein max isoform X1 [K04453]
  Akt2 (114681524): RAC-beta serine/threonine-protein kinase isoform X1 [K04456; EC 2.7.11.1]
  Akt3 (114690660): RAC-gamma serine/threonine-protein kinase isoform X1 [K04456; EC 2.7.11.1]
  Akt1 (114703046): RAC-alpha serine/threonine-protein kinase [K04456; EC 2.7.11.1]
  Chuk (114706431): inhibitor of nuclear factor kappa-B kinase subunit alpha isoform X1 [K04467; EC 2.7.11.10]
  Ccnd1 (114694498): G1/S-specific cyclin-D1 isoform X2 [K04503]
  Bcl2l1 (114705602): bcl-2-like protein 1 [K04570]
  114698354: cyclin-dependent kinase inhibitor 2B [K04685]
  Xiap (114701517): E3 ubiquitin-protein ligase XIAP [K04725; EC 2.3.2.27]
  Nfkbia (114693378): NF-kappa-B inhibitor alpha [K04734]
  Rela (114682099): transcription factor p65 [K04735]
  Lamb1 (114708454): laminin subunit beta-1 [K05636]
  Lama2 (114698613): laminin subunit alpha-2 isoform X1 [K05637]
  Lama1 (114704074): LOW QUALITY PROTEIN: laminin subunit alpha-1 [K05637]
  Fn1 (114693605): LOW QUALITY PROTEIN: fibronectin [K05717]
  Itgb1 (114705780): integrin beta-1 isoform X1 [K05719]
  Ptk2 (114704659): focal adhesion kinase 1 isoform X1 [K05725; EC 2.7.10.2]
  Col4a2 (114695104): collagen alpha-2(IV) chain isoform X1 [K06237]
  Col4a1 (114695105): collagen alpha-1(IV) chain isoform X1 [K06237]
  Col4a3 (114696435): collagen alpha-3(IV) chain [K06237]
  Col4a4 (114696436): collagen alpha-4(IV) chain [K06237]
  Col4a5 (114698332): collagen alpha-5(IV) chain isoform X1 [K06237]
  Col4a6 (114698334): collagen alpha-6(IV) chain [K06237]
  Lama3 (114698155): LOW QUALITY PROTEIN: laminin subunit alpha-3 [K06240]
  Lama5 (114704204): LOW QUALITY PROTEIN: laminin subunit alpha-5 [K06240]
  Lama4 (114696878): laminin subunit alpha-4 isoform X1 [K06241]
  Lamb2 (114705208): LOW QUALITY PROTEIN: laminin subunit beta-2 [K06243]
  Lamb3 (114702393): laminin subunit beta-3 [K06244]
  Lamc3 (114703788): laminin subunit gamma-3 [K06247]
  Itga2b (114702233): LOW QUALITY PROTEIN: integrin alpha-IIb [K06476]
  Itga2 (114703016): LOW QUALITY PROTEIN: integrin alpha-2 [K06481]
  Itga3 (114692904): integrin alpha-3 isoform X1 [K06482]
  Itga6 (114704479): LOW QUALITY PROTEIN: integrin alpha-6 [K06485]
  Itgav (114703598): integrin alpha-V isoform X1 [K06487]
  Rb1 (114698792): retinoblastoma-associated protein isoform X1 [K06618]
  E2f3 (114701050): transcription factor E2F3 isoform X1 [K06620]
  Cdkn1b (114710338): cyclin-dependent kinase inhibitor 1B [K06624]
  Cdkn1a (114706157): cyclin-dependent kinase inhibitor 1 [K06625]
  Ccne2 (114694576): G1/S-specific cyclin-E2 isoform X1 [K06626]
  Ccne1 (114698889): G1/S-specific cyclin-E1 isoform X1 [K06626]
  Ikbkb (114705738): inhibitor of nuclear factor kappa-B kinase subunit beta isoform X1 [K07209; EC 2.7.11.10]
  Ikbkg (114706175): NF-kappa-B essential modulator isoform X1 [K07210]
  Rxra (114702794): retinoic acid receptor RXR-alpha [K08524]
  Rxrb (114686359): retinoic acid receptor RXR-beta isoform X1 [K08525]
  Rxrg (114689910): retinoic acid receptor RXR-gamma isoform X1 [K08526]
  Rarb (114697419): retinoic acid receptor beta isoform X1 [K08528]
  114689745: cytochrome c [K08738]
  114693819: cytochrome c [K08738]
  114695408: cytochrome c [K08738]
  114697928: cytochrome c [K08738]
  114700813: cytochrome c [K08738]
  114703574: cytochrome c [K08738]
  114709020: cytochrome c [K08738]
  114710287: cytochrome c [K08738]
  E2f2 (114697224): transcription factor E2F2 isoform X1 [K09389]
  Traf4 (114691489): TNF receptor-associated factor 4 [K09848]
  Traf5 (114702410): TNF receptor-associated factor 5 [K09849]
  Ddb2 (114699687): DNA damage-binding protein 2 [K10140]
  Zbtb17 (114700870): LOW QUALITY PROTEIN: zinc finger and BTB domain-containing protein 17 [K10500]
  Ptgs2 (114696775): prostaglandin G/H synthase 2 [K11987; EC 1.14.99.1]
  Nos2 (114691518): nitric oxide synthase, inducible [K13241; EC 1.14.13.39]
  Bak1 (114706143): bcl-2 homologous antagonist/killer isoform X1 [K14021]
  114708003: baculoviral IAP repeat-containing protein 2/3 [K16060]
  114708004: baculoviral IAP repeat-containing protein 2/3 [K16060]
  Birc7 (114704189): baculoviral IAP repeat-containing protein 7 isoform X1 [K16061]
  E2f1 (114706553): LOW QUALITY PROTEIN: transcription factor E2F1 [K17454]

This pathway is Small cell lung cancer - Peromyscus leucopus (white-footed mouse).
KEGG pathway pleu05222
Class: Human Diseases > Cancer: specific types
